Peptidyl-diphthamide biosynthesis in Pelecanoides urinatrix

Class: Protein modification. Proteins placed by automatic annotation (unreviewed entries).

Member: diphthine--ammonia ligase (EC 6.3.1.14). Genes: Dph6 (PELURI_R15458, A0A7L3CHV0)
  diphthine-[translation elongation factor 2] + NH4(+) + ATP = diphthamide-[translation elongation factor 2] + AMP + diphosphate + H(+) [RHEA:19753]
Member: 2-(3-amino-3-carboxypropyl)histidine synthase (EC 2.5.1.108). Genes: Dph1 (PELURI_R14054, A0A7L3CDA2)
  L-histidyl-[translation elongation factor 2] + S-adenosyl-L-methionine = 2-[(3S)-amino-3-carboxypropyl]-L-histidyl-[translation elongation factor 2] + S-methyl-5'-thioadenosine + H(+) [RHEA:36783]
Member: diphthine methyl ester synthase (EC 2.1.1.314). Genes: Dph5 (PELURI_R08028, A0A7L3C116)
  2-[(3S)-amino-3-carboxypropyl]-L-histidyl-[translation elongation factor 2] + 4 S-adenosyl-L-methionine = diphthine methyl ester-[translation elongation factor 2] + 4 S-adenosyl-L-homocysteine + 3 H(+) [RHEA:42652]
Other members. Genes: Dph2 (PELURI_R12350, A0A7L3C663)
